Pentose Phosphate Pathway (SMP0087471, PW088490)

Organism: Caenorhabditis elegans
Category: Metabolic
Propagated by homology from PW000055

Reactions:
1. β-D-Glucose 6-phosphate + NADP => Gluconolactone + NADPH; catalyst: Glucose-6-phosphate 1-dehydrogenase (gspd-1); EC 1.1.1.49; in Cytosol
2. Gluconolactone + Water => 6-Phosphogluconic acid; catalyst: Putative 6-phosphogluconolactonase (Y57G11C.3); EC 3.1.1.31; in Cytosol
3. 6-Phosphogluconic acid + NADP => D-Ribulose 5-phosphate + Carbon dioxide + NADPH; in Cytosol
4. D-Ribulose 5-phosphate <=> D-Ribose 5-phosphate; catalyst: Probable-ribose 5-phosphate isomerase (rpia-1); EC 5.3.1.6; in Cytosol
5. Adenosine triphosphate + D-Ribose 5-phosphate <=> Adenosine monophosphate + Phosphoribosyl pyrophosphate; catalyst: Ribose-phosphate pyrophosphokinase 3 (prps-1); EC 2.7.6.1; in Cytosol
6. D-Ribulose 5-phosphate => Xylulose 5-phosphate; catalyst: Ribulose-phosphate 3-epimerase (F08F8.7); EC 5.1.3.1; in Cytosol
7. Xylulose 5-phosphate + D-Erythrose 4-phosphate <=> D-Glyceraldehyde 3-phosphate + Fructose 6-phosphate; catalyst: Transketolase (tkt-1); EC 2.2.1.1; in Cytosol
8. Fructose 6-phosphate <=> Glucose 6-phosphate; catalyst: Glucose-6-phosphate isomerase (gpi-1); EC 5.3.1.9; in Cytosol
9. D-Erythrose 4-phosphate + Fructose 6-phosphate <=> D-Sedoheptulose 7-phosphate + D-Glyceraldehyde 3-phosphate; catalyst: Transaldolase (tald-1); EC 2.2.1.2; in Cytosol
10. D-Sedoheptulose 7-phosphate + D-Glyceraldehyde 3-phosphate <=> Xylulose 5-phosphate + D-Ribose 5-phosphate; catalyst: Transketolase (tkt-1); EC 2.2.1.1; in Cytosol
11. D-Glyceraldehyde 3-phosphate + Acetaldehyde <=> Deoxyribose 5-phosphate; catalyst: Putative deoxyribose-phosphate aldolase (F09E5.3); EC 4.1.2.4; in Cytosol
12. Adenosine triphosphate + Fructose 6-phosphate => Adenosine diphosphate + Fructose 1,6-bisphosphate; catalyst: 6-phosphofructokinase, liver type (pfk-1.1); EC 2.7.1.11; in Cytosol
13. Fructose 1,6-bisphosphate <=> Dihydroxyacetone phosphate + D-Glyceraldehyde 3-phosphate; catalyst: Fructose-bisphosphate aldolase A (aldo-1); EC 4.1.2.13; in Cytosol
14. Fructose 1,6-bisphosphate + Water => Phosphate + Fructose 6-phosphate; catalyst: Fructose-1,6-bisphosphatase 1 (fbp-1); EC 3.1.3.11; in Cytosol
15. Adenosine triphosphate + D-Ribose => Adenosine diphosphate + D-Ribose 5-phosphate; catalyst: Ribokinase (F07A11.5); EC 2.7.1.15; in Cytosol
16. Ribose 1-phosphate <=> D-Ribose 5-phosphate; catalyst: Uncharacterized protein (pgm-1); EC 5.4.2.2; in Cytosol
17. Deoxyribose 1-phosphate + Adenosine triphosphate <=> Deoxyribose 5-phosphate + Adenosine diphosphate; catalyst: Ribokinase (F07A11.5); EC 2.7.1.15; in Cytosol
18. β-D-Glucose 6-phosphate <=> Glucose 6-phosphate; catalyst: Glucose-6-phosphate isomerase (gpi-1); EC 5.3.1.9; in Cytosol

Linked pathways:
Histidine Metabolism (SMP0000044) via Phosphoribosyl pyrophosphate; Glycolysis (SMP0000040) via Fructose 6-phosphate, D-Glyceraldehyde 3-phosphate; Pyrimidine Metabolism (SMP0000046) via Phosphoribosyl pyrophosphate; Purine Metabolism (SMP0000050) via Phosphoribosyl pyrophosphate; Phenylalanine and Tyrosine Metabolism (SMP0000008) via D-Erythrose 4-phosphate; Vitamin B6 Metabolism (SMP0000017) via D-Erythrose 4-phosphate

Proteins:
Ribulose-phosphate 3-epimerase (F08F8.7, Q95ZW2); TransKeTolase homolog (tkt-1, O17759); Transaldolase (tald-1, Q966C7); Putative deoxyribose-phosphate aldolase (F09E5.3, Q19264); Glucose-6-phosphate 1-dehydrogenase (gspd-1, Q27464); Putative 6-phosphogluconolactonase (Y57G11C.3, Q2EEL9); Probable-ribose 5-phosphate isomerase (rpia-1, P41994); Ribokinase (F07A11.5, Q19133); Glucose-6-phosphate isomerase (gpi-1, Q9U1Q2); Uncharacterized protein (pgm-1, Q21742); Uncharacterized protein (prps-1, Q9BI73); Fructose-1,6-BiPhosphatase (fbp-1, G5EBJ7); ATP-dependent 6-phosphofructokinase 1 (pfk-1.1, Q95X24); Fructose-bisphosphate aldolase 1 (aldo-1, O45747)

Metabolites:
6-Phosphogluconic acid; Acetaldehyde; Adenosine diphosphate; Adenosine monophosphate; Adenosine triphosphate; Carbon dioxide; D-Erythrose 4-phosphate; D-Glyceraldehyde 3-phosphate; D-Ribose; D-Ribose 5-phosphate; D-Ribulose 5-phosphate; D-Sedoheptulose 7-phosphate; Deoxyribose 1-phosphate; Deoxyribose 5-phosphate; Dihydroxyacetone phosphate; Fructose 1,6-bisphosphate; Fructose 6-phosphate; Gluconolactone; Glucose 6-phosphate; NADP; NADPH; Phosphate; Phosphoribosyl pyrophosphate; Ribose 1-phosphate; Water; Xylulose 5-phosphate; β-D-Glucose 6-phosphate

Description:
The pentose phosphate pathway—also referred to in the literature as the phosphogluconate pathway, the hexose monophosphate shunt, or the pentose phosphate shunt—is involved in the generation of NADPH as well as pentose sugars. Of the total cytoplasmic NADPH used in biosynthetic reactions, a significant proportion of it is generated through the pentose phosphate pathway. Ribose 5-phosphate is also another essential product generated by this pathway which is employed in nucleotide synthesis. The pentose phosphate pathway is also involved in the digestive process as the products of nucleic acid catabolism can be metabolized through the pathway (pentose sugars are usually yielded in the breakdown) while the carbon backbones of dietary carbohydrates can be converted into glycolytic/gluconeogenic intermediates. The pentose phosphate pathway is interconnected to the glycolysis pathway through the shared use of three intermediates: glucose 6-phosphate, glyceraldehyde 3-phosphate, and fructose 6-phosphate. The pathway can be described as eight distinct reactions (see below) and is separated into an oxidative phase and a non-oxidative phase. Reactions 1-3 form the oxidative phase and generate NADPH and pentose 5-phosphate. Reactions 4-8 form the non-oxidative phase and converts pentose 5-phosphate into other pentose sugars such as ribose 5-phosphate, but generates no NADPH. The eight reactions are as follows: reaction 1 where glucose-6-phosphate 1-dehydrogenase converts glucose 6-phosphate into D-glucono-1,5-lactone 6-phosphate with NADPH formation; reaction 2 where 6-phosphogluconolactonase converts D-glucono-1,5-lactone 6-phosphate into 6-phospho-D-gluconate;reaction 3 where 6-phosophogluconate dehydrogenase converts 6-phospho-D-gluconate into ribulose 5-phosphate with NADPH formation; reaction 4 where ribulose-phosphate 3-epimerase converts ribulose 5-phosphate into xylulose 5-phosphate; reaction 5 where ribose-5-phosphate isomerase converts ribulose 5-phosphate into ribose 5-phosphate; reaction 6 where transketolase rearranges ribose 5-phosphate and xylulose 5-phosphate to form sedoheptulose 7-phosphate and glyceraldehyde 3-phosphate; reaction 7 where transaldolase rearranges of sedoheptulose 7-phosphate and glyceraldehyde 3-phosphate to form erythrose 4-phosphate and fructose 6-phosphate; and reaction 8 where transkelotase rearranges of xylulose 5-phosphate and erythrose 4-phosphate to form glyceraldehyde 3-phosphate and fructose-6-phosphate.